Organism: Ramlibacter tataouinensis. Proteins placed by automatic annotation (unreviewed entries).

Sub-pathway: N-formimidoyl-L-glutamate from L-histidine
Step 1 of 3: histidine ammonia-lyase (EC 4.3.1.3). Genes: hutH (UC35_05250, A0A127JQU7)
  L-histidine = trans-urocanate + NH4(+) [RHEA:21232]
Step 2 of 3: urocanate hydratase (EC 4.2.1.49). Genes: hutU (UC35_05255, A0A127JR71)
  4-imidazolone-5-propanoate = trans-urocanate + H2O [RHEA:13101]
Step 3 of 3: imidazolonepropionase (EC 3.5.2.7). Genes: hutI (UC35_05270, A0A127JQV2)
  4-imidazolone-5-propanoate + H2O = N-formimidoyl-L-glutamate [RHEA:23660]

Pathway: L-histidine degradation into L-glutamate (amino-acid degradation) in Ramlibacter tataouinensis.
